Pathway: Fatty acid biosynthesis - Desulfitobacterium nosdiversum
KEGG pathway dns00061
Organism: Desulfitobacterium nosdiversum (Prokaryotes > Bacteria > Clostridia > Desulfitobacterium)
Projected from a reference pathway through KEGG orthologs, so not all of it need apply to this organism.
Only part of this genome's gene assignments is listed here.
Class: Metabolism > Lipid metabolism

## Reactions
* Acetyl-[acyl-carrier protein] + Malonyl-[acyl-carrier protein] => Acetoacetyl-[acp]. Acetyl-[acyl-carrier protein] + Malonyl-[acyl-carrier protein] <=> Acetoacetyl-[acp] + CO2 + Acyl-carrier protein (R04355, EC 2.3.1.179). Catalysed by 3-oxoacyl-[acyl-carrier-protein] synthase II: fabF (ACHOLT_08480).
* Butyryl-[acp] + Malonyl-[acyl-carrier protein] => 3-Oxohexanoyl-[acp]. Butyryl-[acp] + Malonyl-[acyl-carrier protein] <=> 3-Oxohexanoyl-[acp] + CO2 + Acyl-carrier protein (R04952, EC 2.3.1.179). Catalysed by 3-oxoacyl-[acyl-carrier-protein] synthase II: fabF.
* Hexanoyl-[acp] + Malonyl-[acyl-carrier protein] => 3-Oxooctanoyl-[acp]. Hexanoyl-[acp] + Malonyl-[acyl-carrier protein] <=> 3-Oxooctanoyl-[acp] + CO2 + Acyl-carrier protein (R04957, EC 2.3.1.179). Catalysed by 3-oxoacyl-[acyl-carrier-protein] synthase II: fabF.
* Octanoyl-[acp] + Malonyl-[acyl-carrier protein] => 3-Oxodecanoyl-[acp]. Octanoyl-[acp] + Malonyl-[acyl-carrier protein] <=> 3-Oxodecanoyl-[acp] + CO2 + Acyl-carrier protein (R04960, EC 2.3.1.179). Catalysed by 3-oxoacyl-[acyl-carrier-protein] synthase II: fabF.
* Decanoyl-[acp] + Malonyl-[acyl-carrier protein] => 3-Oxododecanoyl-[acp]. Decanoyl-[acp] + Malonyl-[acyl-carrier protein] <=> 3-Oxododecanoyl-[acp] + CO2 + Acyl-carrier protein (R04963, EC 2.3.1.179). Catalysed by 3-oxoacyl-[acyl-carrier-protein] synthase II: fabF.
* Dodecanoyl-[acyl-carrier protein] + Malonyl-[acyl-carrier protein] => 3-Oxotetradecanoyl-[acp]. Dodecanoyl-[acyl-carrier protein] + Malonyl-[acyl-carrier protein] <=> 3-Oxotetradecanoyl-[acp] + CO2 + Acyl-carrier protein (R04726, EC 2.3.1.179). Catalysed by 3-oxoacyl-[acyl-carrier-protein] synthase II: fabF.
* Tetradecanoyl-[acp] + Malonyl-[acyl-carrier protein] => 3-Oxohexadecanoyl-[acp]. Tetradecanoyl-[acp] + Malonyl-[acyl-carrier protein] <=> 3-Oxohexadecanoyl-[acp] + CO2 + Acyl-carrier protein (R04968, EC 2.3.1.179). Catalysed by 3-oxoacyl-[acyl-carrier-protein] synthase II: fabF.
* Acetyl-CoA <=> Malonyl-CoA. ATP + Acetyl-CoA + HCO3- <=> ADP + Orthophosphate + Malonyl-CoA (R00742, EC 6.4.1.2). Catalysed by acetyl-CoA carboxylase, biotin carboxylase subunit: accC (ACHOLT_09890).
* Acyl-[acyl-carrier protein] + Malonyl-[acyl-carrier protein] => 3-Oxoacyl-[acyl-carrier protein]. Acyl-[acyl-carrier protein] + Malonyl-[acyl-carrier protein] <=> 3-Oxoacyl-[acyl-carrier protein] + CO2 + Acyl-carrier protein (R02768, EC 2.3.1.179). Catalysed by 3-oxoacyl-[acyl-carrier-protein] synthase II: fabF.
* Hexadecanoyl-[acp] + Malonyl-[acyl-carrier protein] => 3-Oxostearoyl-[acp]. Hexadecanoyl-[acp] + Malonyl-[acyl-carrier protein] <=> 3-Oxostearoyl-[acp] + Acyl-carrier protein + CO2 (R07762, EC 2.3.1.179). Catalysed by 3-oxoacyl-[acyl-carrier-protein] synthase II: fabF.
